Organism: Chenopodium quinoa
Source: MapMan bin assignment (PLAZA 5.0)

Genes assigned to this bin (13):
AUR62035405, AUR62035406, AUR62041889, AUR62041894, AUR62044470, LOC110687875, LOC110699011, LOC110719799, LOC110722728, LOC110732260, LOC110732261, LOC110738290, LOC110740093

MapMan bin: RNA biosynthesis > transcriptional regulation > NIN-like  transcription factor superfamily > transcription factor (NLP)
Identifier: 15.5.6.2
Parent bin: RNA biosynthesis > transcriptional regulation > NIN-like  transcription factor superfamily
